L-threonine biosynthesis in Desulfosporosinus hippei DSM 8344

Class: Amino-acid biosynthesis. Proteins placed by automatic annotation (unreviewed entries).

Sub-pathway: L-threonine from L-aspartate
Step 1 of 5: aspartate kinase (EC 2.7.2.4). Genes: SAMN05443529_105152 (A0A1G7WH16)
  L-aspartate + ATP = 4-phospho-L-aspartate + ADP [RHEA:23776]
Step 2 of 5: aspartate-semialdehyde dehydrogenase (EC 1.2.1.11). Genes: asd (SAMN05443529_105153, A0A1G7WHP0)
  L-aspartate 4-semialdehyde + phosphate + NADP(+) = 4-phospho-L-aspartate + NADPH + H(+) [RHEA:24284]
Step 3 of 5: homoserine dehydrogenase (EC 1.1.1.3). Genes: SAMN05443529_12647 (A0A1G8HSR3)
  L-homoserine + NADP(+) = L-aspartate 4-semialdehyde + NADPH + H(+) [RHEA:15761]
Step 4 of 5: homoserine kinase (EC 2.7.1.39). Genes: thrB (SAMN05443529_12646, A0A1G8HS55)
  L-homoserine + ATP = O-phospho-L-homoserine + ADP + H(+) [RHEA:13985]
Step 5 of 5: threonine synthase (EC 4.2.3.1). Genes: SAMN05443529_11316 (A0A1G8C6Z0)
  O-phospho-L-homoserine + H2O = L-threonine + phosphate [RHEA:10840]
